Clusters of the STRING functional association network
Organism: Methanocella conradii HZ254

Mixed, incl. GTP cyclohydrolase MptA, and ATP-cone domain: mptA-1, MTC_RS03940, nrdD, nrdG, mptA-2, cyaB
Mixed, incl. Roadblock/LC7 domain, and Transposition: MTC_RS00520, minD-1, MTC_RS00530, MTC_RS00535, MTC_RS00540, MTC_RS00545, MTC_RS00560, MTC_RS00565, MTC_RS00570, MTC_RS02440, MTC_RS02530, rimI, MTC_RS02585, tnp-4, MTC_RS03930, tnp-11, MTC_RS05390, glyS, MTC_RS05400, MTC_RS05405, MTC_RS07285, MTC_RS07290, MTC_RS08310, MTC_RS10830, tnp-18, MTC_RS13685, MTC_RS12160
Mixed, incl. Roadblock/LC7 domain, and ATP binding protein MinD, archaea: MTC_RS00520, minD-1, MTC_RS00530, MTC_RS00535, MTC_RS00540, MTC_RS00545, MTC_RS00560, MTC_RS00565, MTC_RS00570, MTC_RS02440, MTC_RS02530, MTC_RS03930, MTC_RS08310, MTC_RS10830
Mixed, incl. Ubiquitin-dependent protein catabolic process, and NO signalling/Golgi transport ligand-binding domain superfamily: MTC_RS00530, MTC_RS00535, MTC_RS00540, MTC_RS00560, MTC_RS00565
Regulation of TOR signaling, and Protein targeting to ER: MTC_RS00545, MTC_RS02440, MTC_RS02530, MTC_RS03930, MTC_RS08310, MTC_RS10830
Mixed, incl. Transposition, and TatD related DNase: rimI, MTC_RS02585, tnp-4, tnp-11, MTC_RS05390, glyS, MTC_RS05400, MTC_RS05405, MTC_RS07285, MTC_RS07290, tnp-18, MTC_RS13685, MTC_RS12160
Mixed, incl. Small hydrophilic plant seed protein, and Protein acylation: rimI, MTC_RS02585, tnp-4, tnp-11, MTC_RS07285, MTC_RS07290
Mixed, incl. TAT protein transport complex, and TerB-like: MTC_RS00585, MTC_RS00590, MTC_RS00595, MTC_RS00600, MTC_RS00605, tatA, tatC-1, MTC_RS04200, relB, MTC_RS04210, tatC-2, sppA, MTC_RS08980, MTC_RS08985, MTC_RS08990, Mtc_1803, MTC_RS09000, MTC_RS09925, MTC_RS09930, MTC_RS09935, MTC_RS11195
Mixed, incl. TAT protein transport complex, and PHP-associated: MTC_RS00585, MTC_RS00590, MTC_RS00595, MTC_RS00600, MTC_RS00605, tatA, tatC-1, tatC-2, sppA, MTC_RS08985, MTC_RS11195
TAT protein transport complex: tatA, tatC-1, tatC-2, MTC_RS08985, MTC_RS11195
Mixed, incl. PHP-associated, and CAAX-box protein maturation: MTC_RS00585, MTC_RS00590, MTC_RS00595, MTC_RS00600, MTC_RS00605
Mixed, incl. TerB-like, and Histone-fold: MTC_RS04200, relB, MTC_RS04210, MTC_RS09925, MTC_RS09930, MTC_RS09935
Mixed, incl. Anion transport, and Nitrogen fixation: MTC_RS00725, nifH-2, nifI-1, nifI-2, nifD, nifK, nifE, nifN, anfO, modA, modB, modC, MTC_RS01080, MTC_RS01085, glnA-1, pitA, glmS-1, MTC_RS03505, MTC_RS03525, MTC_RS04770, cysC, cysH-1, MTC_RS06140, ssuA, ssuC, ssuB, MTC_RS06725, glnA-2, MTC_RS08130, MTC_RS08260, phoU-2, pstB, pstA, pstC, pstS, MTC_RS09835, cysH-2, MTC_RS11930, MTC_RS11940, amt-1, glnK-1, amt-2, glnK-2, hcp
Mixed, incl. Nitrogen metabolism, and Nitrogen regulatory protein PII: nifH-2, nifI-1, nifI-2, nifD, nifK, nifE, nifN, anfO, modA, modB, modC, glnA-1, glmS-1, MTC_RS03505, MTC_RS03525, MTC_RS04770, cysC, cysH-1, MTC_RS06140, ssuA, ssuC, ssuB, glnA-2, MTC_RS08130, MTC_RS08260, cysH-2, MTC_RS11930, MTC_RS11940, amt-1, glnK-1, amt-2, glnK-2, hcp
Mixed, incl. Nitrogen fixation, and Nitrogen regulatory protein PII: nifH-2, nifI-1, nifI-2, nifD, nifK, nifE, nifN, anfO, modA, modB, modC, MTC_RS08130, MTC_RS11930, MTC_RS11940, amt-1, glnK-1, amt-2, glnK-2
Mixed, incl. Nitrogen fixation, and Nitrogen regulatory protein PII: nifH-2, nifI-1, nifI-2, nifD, nifK, nifE, nifN, anfO, modA, modB, modC, MTC_RS08130
Nitrogenase activity: nifH-2, nifI-1, nifD, nifK, nifE
Ammonia transport, and Nitrogen regulatory protein PII, conserved site: MTC_RS11930, MTC_RS11940, amt-1, glnK-1, amt-2, glnK-2
Mixed, incl. Sulfur metabolism, and Nitrogen metabolism: glnA-1, glmS-1, MTC_RS03505, MTC_RS03525, MTC_RS04770, cysC, cysH-1, MTC_RS06140, ssuA, ssuC, ssuB, glnA-2, MTC_RS08260, cysH-2, hcp
Sulfur metabolism: MTC_RS04770, cysC, cysH-1, MTC_RS08260, cysH-2
Mixed, incl. Twin-arginine translocation pathway, signal sequence, and Cro/C1-type helix-turn-helix domain: MTC_RS03505, MTC_RS03525, MTC_RS06140, ssuA, ssuC, ssuB
Phosphate ion transport, and PhoU-like domain superfamily: MTC_RS00725, MTC_RS01080, MTC_RS01085, pitA, MTC_RS06725, phoU-2, pstB, pstA, pstC, pstS, MTC_RS09835
Phosphate ion transport: phoU-2, pstB, pstA, pstC, pstS
RIO kinase, and Preribosome, small subunit precursor: rps5p, rps11p, MTC_RS08745, MTC_RS10895, MTC_RS11550
Mixed, incl. Prosthetic group metabolic process, and Thiamine metabolic process: npdG, cofE, MTC_RS00790, moeA-1, fwdE-1, MTC_RS00805, MTC_RS00825, Mtc_0162, fdhD-1, moeA-2, MTC_RS01365, MTC_RS01375, fdhD-2, moaB, vhtC, mobA, MTC_RS02395, thiC-1, moaD-1, cofG, cofH-1, cofH-2, thiE, thiM, thiC-2, aor-1, moaA, mobB, MTC_RS07410, thi4-1, moaD-2, MTC_RS08040, cofD, thiD, MTC_RS10155, MTC_RS10985, MTC_RS11155, aor-2, moaC, fgd-2, cofC, thi4-2
Mixed, incl. Prosthetic group metabolic process, and DNA-binding protein Tfx, archaea: moeA-1, fwdE-1, MTC_RS00805, MTC_RS00825, Mtc_0162, fdhD-1, moeA-2, MTC_RS01365, MTC_RS01375, fdhD-2, moaB, vhtC, mobA, MTC_RS02395, moaD-1, aor-1, moaA, mobB, moaD-2, MTC_RS08040, MTC_RS11155, aor-2, moaC
Prosthetic group metabolic process, and Aldehyde ferredoxin oxidoreductase, domain 2: moeA-1, moeA-2, MTC_RS01365, moaB, vhtC, mobA, MTC_RS02395, moaD-1, aor-1, moaA, mobB, moaD-2, MTC_RS08040, MTC_RS11155, aor-2, moaC
Prosthetic group metabolic process: moeA-1, moeA-2, MTC_RS01365, moaB, mobA, moaD-1, moaA, mobB, moaD-2, MTC_RS08040, moaC
MoaB/Mog domain, and Molybdenum cofactor biosynthesis: moeA-2, MTC_RS01365, moaB, moaA, moaC
Aldehyde ferredoxin oxidoreductase, domain 2, and 4Fe-4S binding domain: vhtC, MTC_RS02395, aor-1, MTC_RS11155, aor-2
Mixed, incl. Thiamine metabolic process, and F420-0 metabolic process: npdG, cofE, thiC-1, cofG, cofH-1, cofH-2, thiE, thiM, thiC-2, MTC_RS07410, thi4-1, cofD, thiD, MTC_RS10155, MTC_RS10985, fgd-2, cofC, thi4-2
Thiamine metabolic process, and F420, menaquinone cofactor biosynthesis: thiC-1, cofG, cofH-1, cofH-2, thiE, thiM, thiC-2, MTC_RS07410, thi4-1, thiD, MTC_RS10155, MTC_RS10985, thi4-2
F420, menaquinone cofactor biosynthesis, and Thiamine metabolic process: thiC-1, cofG, cofH-1, cofH-2, thiE, thiM, thiC-2, thiD
F420-0 metabolic process, and NADPH regeneration: npdG, cofE, cofD, fgd-2, cofC
Mixed, incl. Nitrogen fixation, and Iron-sulfur cluster assembly: MTC_RS00025, MTC_RS00035, MTC_RS03325, MTC_RS03440, MTC_RS03445, MTC_RS03450, MTC_RS03455, MTC_RS03470, MTC_RS03475, MTC_RS03480, MTC_RS03485, MTC_RS03490, MTC_RS04555, MTC_RS04560, MTC_RS04565, MTC_RS04575, MTC_RS04580, MTC_RS12790, MTC_RS04595, MTC_RS04600, MTC_RS04605, MTC_RS04610, MTC_RS04615, MTC_RS06275, MTC_RS06415, MTC_RS06420, MTC_RS13315, nifU, iscS, MTC_RS10645, MTC_RS10650
Mixed, incl. Iron-sulfur cluster assembly, and Nitrogen fixation: MTC_RS00025, MTC_RS00035, MTC_RS03325, MTC_RS03470, MTC_RS03475, MTC_RS04555, MTC_RS04560, MTC_RS04565, MTC_RS04575, MTC_RS04580, MTC_RS12790, MTC_RS04595, MTC_RS04600, MTC_RS04605, MTC_RS04610, MTC_RS04615, MTC_RS06275, nifU, iscS, MTC_RS10645, MTC_RS10650
Nitrogen fixation, and NUBPL iron-transfer P-loop NTPase: MTC_RS04555, MTC_RS04560, MTC_RS04565, MTC_RS04575, MTC_RS04580, MTC_RS12790, MTC_RS04595, MTC_RS04600, MTC_RS04605, MTC_RS04610, MTC_RS04615
CobQ/CobB/MinD/ParA nucleotide binding domain, and Sigma-70, region 4: MTC_RS04595, MTC_RS04600, MTC_RS04605, MTC_RS04610, MTC_RS04615
Iron-sulfur cluster assembly, and Cysteine desulfurase: MTC_RS03325, MTC_RS03470, MTC_RS03475, MTC_RS06275, nifU, iscS
Mixed, incl. Ubiquinone and other terpenoid-quinone biosynthesis, and Response to antibiotic: MTC_RS03440, MTC_RS03445, MTC_RS03450, MTC_RS03455, MTC_RS03480, MTC_RS03485, MTC_RS03490
